Pathway: FoxO signaling pathway - Folsomia candida
KEGG pathway fcd04068
Organism: Folsomia candida (Eukaryotes > Animals > other Arthropods > Springtails)
Genes are placed on KEGG's reference pathway by orthology. The organism may not use every step.
Class: Environmental Information Processing > Signal transduction

[Interactions and regulation (reference wiring, genes placed by orthology)]
  babo activates Smox.
  ADP activates 110859888 [STK11].
  110859888 [STK11] activates alc/110856677 [PRKAA]/110863072 [PRKAA] and foxo by phosphorylation.
  alc/110856677 [PRKAA]/110863072 [PRKAA] activates foxo by phosphorylation.
  AMP activates 110859888 [STK11].
  Med activates Smox.
  bsk activates foxo by phosphorylation.
  nmo inhibits foxo by phosphorylation.
  110843086 [HOMER]/110843659 [HOMER] indirectly activates Pi3K92E/Pi3K21B.
  Pi3K92E/Pi3K21B activates Phosphatidylinositol-3,4,5-trisphosphate.
  Phosphatidylinositol-3,4,5-trisphosphate activates Pdk1.
  Pdk1 activates IKKbeta and Akt by phosphorylation.
  Akt activates IKKbeta by phosphorylation.
  Akt inhibits foxo by phosphorylation.
  IKKbeta inhibits foxo by phosphorylation.
  IKKbeta inhibits Pten.
  Pten inhibits Phosphatidylinositol-3,4,5-trisphosphate by dephosphorylation.
  chico activates Pi3K92E/Pi3K21B.
  dco activates foxo by phosphorylation.
  110848493 [P38] activates foxo by phosphorylation.
  110856503 [CDK2] inhibits foxo by phosphorylation.
  Art1 activates foxo by methylation.
  Usp7 inhibits foxo.
  foxo induces expression of CycB/CycB3, 110851356 [CCND2], polo/110861805 [PLK1]/110850780 [PLK4], BNIP3, Atg12, 110852530 [GABARAP], 110843052 [katE] group (110843052 [katE], 110845517 [katE], 110850418 [katE], 110850420 [katE], 110858240 [katE], 110858243 [katE], 110858315 [katE], 110858331 [katE], 110863660 [katE]), Sod2, 110850413 [ATM], 110847440 [pckA] and 110852477 [FBXO25_32].
  Egfr activates drk.
  drk activates Sos.
  Sos activates Ras85D.
  Ras85D activates 110858255 [BRAF].
  110858255 [BRAF] activates Dsor1 by phosphorylation.
  Dsor1 activates rl group (rl, 110859601 [ERK], 110859602 [ERK], 110859605 [ERK]) by phosphorylation.
  rl group inhibits foxo by phosphorylation.

[Genes]
  Pi3K92E (110846541): phosphatidylinositol 4,5-bisphosphate 3-kinase catalytic subunit alpha isoform-like [K00922; EC 2.7.1.153]
  Pten (110842984): phosphatidylinositol 3,4,5-trisphosphate 3-phosphatase and dual-specificity protein phosphatase PTEN-like [K01110; EC 3.1.3.16, 3.1.3.48, 3.1.3.67]
  110847440: phosphoenolpyruvate carboxykinase, cytosolic [GTP]-like [K01596; EC 4.1.1.32]
  110856503: cyclin-dependent kinase 2-like isoform X1 [K02206; EC 2.7.11.22]
  Pi3K21B (110845224): phosphatidylinositol 3-kinase regulatory subunit alpha-like [K02649]
  Sos (110859192): protein son of sevenless-like [K03099]
  110843052: catalase-like [K03781; EC 1.11.1.6]
  110845517: LOW QUALITY PROTEIN: catalase-like [K03781; EC 1.11.1.6]
  110850418: catalase-like [K03781; EC 1.11.1.6]
  110850420: catalase-like [K03781; EC 1.11.1.6]
  110858240: catalase-like [K03781; EC 1.11.1.6]
  110858243: catalase-like [K03781; EC 1.11.1.6]
  110858315: catalase-like [K03781; EC 1.11.1.6]
  110858331: peroxisomal catalase 1-like [K03781; EC 1.11.1.6]
  110863660: catalase-like [K03781; EC 1.11.1.6]
  Skp2 (110849341): S-phase kinase-associated protein 2-like [K03875]
  Egfr (110842323): epidermal growth factor receptor-like [K04361; EC 2.7.10.1]
  drk (110852988): protein enhancer of sevenless 2B-like [K04364]
  110858255: raf homolog serine/threonine-protein kinase phl-like [K04365; EC 2.7.11.1]
  Dsor1 (110856140): dual specificity mitogen-activated protein kinase kinase dSOR1-like isoform X1 [K04368; EC 2.7.12.2]
  rl (110853292): mitogen-activated protein kinase 1-like [K04371; EC 2.7.11.24]
  110859601: mitogen-activated protein kinase 5-like [K04371; EC 2.7.11.24]
  110859602: mitogen-activated protein kinase 5-like [K04371; EC 2.7.11.24]
  110859605: mitogen-activated protein kinase 5-like [K04371; EC 2.7.11.24]
  bsk (110845183): stress-activated protein kinase JNK-like [K04440; EC 2.7.11.24]
  110848493: mitogen-activated protein kinase 14B-like isoform X1 [K04441; EC 2.7.11.24]
  Akt (110845158): RAC-beta serine/threonine-protein kinase-like [K04456; EC 2.7.11.1]
  IKKbeta (110852083): inhibitor of nuclear factor kappa-B kinase subunit alpha-like [K04467; EC 2.7.11.10]
  nmo (110850640): LOW QUALITY PROTEIN: serine/threonine-protein kinase NLK2-like [K04468; EC 2.7.11.24]
  110847990: CREB-binding protein-like [K04498; EC 2.3.1.48]
  110850412: histone acetyltransferase p300-like [K04498; EC 2.3.1.48]
  nej (110856754): histone acetyltransferase p300-like [K04498; EC 2.3.1.48]
  Med (110848123): mothers against decapentaplegic homolog 4 [K04501]
  110851216: insulin-like [K04526]
  Sod2 (110858859): superoxide dismutase [Mn], mitochondrial-like [K04564; EC 1.15.1.1]
  babo (110842324): TGF-beta receptor type-1-like isoform X1 [K04674; EC 2.7.11.30]
  110850413: serine-protein kinase ATM-like [K04728; EC 2.7.11.1]
  Pdk1 (110848044): 3-phosphoinositide-dependent protein kinase 1-like [K06276; EC 2.7.11.1]
  110861805: serine/threonine-protein kinase PLK1-like isoform X1 [K06631; EC 2.7.11.21]
  polo (110862094): serine/threonine-protein kinase PLK1-like [K06631; EC 2.7.11.21]
  110856677: 5'-AMP-activated protein kinase catalytic subunit alpha-2-like [K07198; EC 2.7.11.31]
  110863072: 5'-AMP-activated protein kinase catalytic subunit alpha-2-like isoform X1 [K07198; EC 2.7.11.31]
  alc (110859296): 5'-AMP-activated protein kinase, regulatory beta subunit [K07199]
  110859888: serine/threonine-protein kinase stk11-like [K07298; EC 2.7.11.1]
  Ras85D (110852840): GTPase HRas [K07827]
  Atg12 (110848899): autophagy protein 12-like [K08336]
  110852530: gamma-aminobutyric acid receptor-associated protein [K08341]
  110850780: serine/threonine-protein kinase PLK4-like [K08863; EC 2.7.11.21]
  dco (110848706): casein kinase I-like [K08960; EC 2.7.11.1]
  110843173: forkhead box protein G [K09385]
  foxo (110859825): forkhead box protein O3 [K09408]
  110851356: G1/S-specific cyclin-D2 [K10151]
  110852477: F-box only protein 25-like [K10305]
  Sirt1 (110842942): NAD-dependent protein deacetylase sir-2.1-like [K11411; EC 2.3.1.286]
  Art1 (110845247): protein arginine N-methyltransferase 1-like [K11434; EC 2.1.1.319]
  Usp7 (110844028): ubiquitin carboxyl-terminal hydrolase 7-like [K11838; EC 3.4.19.12]
  110843086: homer protein homolog 1-like [K15010]
  110843659: homer protein homolog 1-like [K15010]
  BNIP3 (110857005): uncharacterized protein LOC110857005 [K15464]
  chico (110847979): insulin receptor substrate 1-like isoform X1 [K16172]
  CycB (110863024): G2/mitotic-specific cyclin-B2-like [K21770]
  CycB3 (110842632): G2/mitotic-specific cyclin-B3-like [K21771]
  Smox (110849299): mothers against decapentaplegic homolog 3 [K23605]
